Organism: Amycolatopsis alkalitolerans. Proteins placed by automatic annotation (unreviewed entries).

Sub-pathway: (S)-allantoin from urate
Step 1 of 3: factor independent urate hydroxylase (EC 1.7.3.3). Genes: pucL (FG385_25085, A0A5C4LUN6)
  urate + O2 + H2O = 5-hydroxyisourate + H2O2 [RHEA:21368]

Pathway: urate degradation (purine metabolism) in Amycolatopsis alkalitolerans.
